CDP-diacylglycerol biosynthesis in Litoreibacter janthinus

Class: Phospholipid metabolism. Proteins placed by automatic annotation (unreviewed entries).

Sub-pathway: CDP-diacylglycerol from sn-glycerol 3-phosphate
Step 1 of 3: glycerol-3-phosphate 1-O-acyltransferase (EC 2.3.1.15). Genes: SAMN04488002_1391 (A0A1I6GFM6)
  sn-glycerol 3-phosphate + an acyl-CoA = a 1-acyl-sn-glycero-3-phosphate + CoA [RHEA:15325]
Step 3 of 3: phosphatidate cytidylyltransferase (EC 2.7.7.41). Genes: SAMN04488002_2439 (A0A1I6H363)
  a 1,2-diacyl-sn-glycero-3-phosphate + CTP + H(+) = a CDP-1,2-diacyl-sn-glycerol + diphosphate [RHEA:16229]
